A KEGG organism pathway
Organism: Salvelinus namaycush (lake trout) (Eukaryotes > Animals > Fishes > other Teleostei)
Projected from a reference pathway through KEGG orthologs, so not all of it need apply to this organism.

Reaction sequence 1:
1. Pyruvate + Thiamin diphosphate => 2-(alpha-Hydroxyethyl)thiamine diphosphate. Pyruvate + Thiamin diphosphate <=> 2-(alpha-Hydroxyethyl)thiamine diphosphate + CO2 (R00014, EC 1.2.4.1). Catalysed by pyruvate dehydrogenase E1 component subunit alpha: 120017377, 120021461, 120027844, 120050321, 120057289; pyruvate dehydrogenase E1 component subunit beta: 120037544, 120037987.
2. 2-(alpha-Hydroxyethyl)thiamine diphosphate + Enzyme N6-(lipoyl)lysine <=> [Dihydrolipoyllysine-residue acetyltransferase] S-acetyldihydrolipoyllysine + Thiamin diphosphate (R03270, EC 1.2.4.1). Catalysed by pyruvate dehydrogenase E1 component subunit alpha: 120017377, 120021461, 120027844, 120050321, 120057289; pyruvate dehydrogenase E1 component subunit beta: 120037544, 120037987.
3. [Dihydrolipoyllysine-residue acetyltransferase] S-acetyldihydrolipoyllysine => Acetyl-CoA + Enzyme N6-(dihydrolipoyl)lysine. Acetyl-CoA + Enzyme N6-(dihydrolipoyl)lysine <=> CoA + [Dihydrolipoyllysine-residue acetyltransferase] S-acetyldihydrolipoyllysine (R02569, EC 2.3.1.12). Catalysed by pyruvate dehydrogenase E2 component (dihydrolipoyllysine-residue acetyltransferase): dlat (120042411), 120043439.
* Alternative to steps 1-3: Pyruvate => Acetyl-CoA. Pyruvate + CoA + NAD+ <=> Acetyl-CoA + CO2 + NADH + H+ (R00209, EC 1.2.1.104). Catalysed by pyruvate dehydrogenase E1 component subunit alpha: 120017377, 120021461, 120027844, 120050321, 120057289; pyruvate dehydrogenase E1 component subunit beta: 120037544, 120037987; dihydrolipoyl dehydrogenase: 120052383, 120066133; pyruvate dehydrogenase E2 component (dihydrolipoyllysine-residue acetyltransferase): dlat, 120043439.
4. Enzyme N6-(dihydrolipoyl)lysine <=> Enzyme N6-(lipoyl)lysine. Enzyme N6-(dihydrolipoyl)lysine + NAD+ <=> Enzyme N6-(lipoyl)lysine + NADH + H+ (R07618, EC 1.8.1.4). Catalysed by dihydrolipoyl dehydrogenase: 120052383, 120066133.

Reaction sequence 2:
1. Glycine + Lipoylprotein <=> [Protein]-S8-aminomethyldihydrolipoyllysine + CO2 (R03425, EC 1.4.4.2). Catalysed by glycine cleavage system P protein (glycine dehydrogenase): 120056914, 120063112.
2. [Protein]-S8-aminomethyldihydrolipoyllysine + Tetrahydrofolate <=> Dihydrolipoylprotein + 5,10-Methylenetetrahydrofolate + Ammonia (R04125, EC 2.1.2.10). Catalysed by glycine cleavage system T protein (aminomethyltransferase): amt (120061278).
3. Dihydrolipoylprotein <=> Lipoylprotein. Dihydrolipoylprotein + NAD+ <=> Lipoylprotein + NADH + H+ (R03815, EC 1.8.1.4). Catalysed by dihydrolipoyl dehydrogenase: 120052383, 120066133.
4. From the substrate of step 2: Glycine + Tetrahydrofolate => Ammonia + 5,10-Methylenetetrahydrofolate. Glycine + Tetrahydrofolate + NAD+ <=> 5,10-Methylenetetrahydrofolate + Ammonia + CO2 + NADH + H+ (R01221, EC 1.4.1.27). Catalysed by glycine cleavage system P protein (glycine dehydrogenase): 120056914, 120063112; dihydrolipoyl dehydrogenase: 120052383, 120066133; glycine cleavage system T protein (aminomethyltransferase): amt; glycine cleavage system H protein: 120025128, 120053466, 120056115, 120066699.

Reaction sequence 3 (genes listed for only part of it):
1. Octanoyl-[acp] => [Glycine cleavage system H]-N6-octanoyl-L-lysine. Octanoyl-[acp] + Glycine cleavage system H <=> [Glycine cleavage system H]-N6-octanoyl-L-lysine + Acyl-carrier protein (R12428, EC 2.3.1.181). Catalysed by lipoyl(octanoyl) transferase 2: lipt2 (120018840).
2. [Glycine cleavage system H]-N6-octanoyl-L-lysine => Dihydrolipoylprotein. Reaction R12424. No gene is listed for this step.
3. Dihydrolipoylprotein => Enzyme N6-(dihydrolipoyl)lysine. Dihydrolipoylprotein + Lipoyl-carrier protein E2 <=> Glycine cleavage system H + Enzyme N6-(dihydrolipoyl)lysine (R12432, EC 2.3.1.204). Catalysed by lipoyltransferase 1: 120033402, 120051394.

Further reactions:
* Octanoyl-[acp] => [Lipoyl-carrier protein E2]-N6-octanoyl-L-lysine. Octanoyl-[acp] + Lipoyl-carrier protein E2 <=> [Lipoyl-carrier protein E2]-N6-octanoyl-L-lysine + Acyl-carrier protein (R12427, EC 2.3.1.181). Catalysed by lipoyltransferase 1: 120033402, 120051394.
* Links Enzyme N6-(dihydrolipoyl)lysine + 2-Methylpropanoyl-CoA and [Dihydrolipoyllysine-residue (2-methylpropanoyl)transferase] S-(2-methylpropanoyl)dihydrolipoyllysine. 2-Methylpropanoyl-CoA + Enzyme N6-(dihydrolipoyl)lysine <=> CoA + [Dihydrolipoyllysine-residue (2-methylpropanoyl)transferase] S-(2-methylpropanoyl)dihydrolipoyllysine (R02662, EC 2.3.1.168). Catalysed by 2-oxoisovalerate dehydrogenase E2 component (dihydrolipoyl transacylase): dbt (120053700), 120054664.
* Links Enzyme N6-(dihydrolipoyl)lysine + (S)-2-Methylbutanoyl-CoA and [Dihydrolipoyllysine-residue (2-methylpropanoyl)transferase] S-(2-methylbutanoyl)dihydrolipoyllysine. (S)-2-Methylbutanoyl-CoA + Enzyme N6-(dihydrolipoyl)lysine <=> CoA + [Dihydrolipoyllysine-residue (2-methylpropanoyl)transferase] S-(2-methylbutanoyl)dihydrolipoyllysine (R03174, EC 2.3.1.168). Catalysed by 2-oxoisovalerate dehydrogenase E2 component (dihydrolipoyl transacylase): dbt, 120054664.
* Links Enzyme N6-(dihydrolipoyl)lysine + 3-Methylbutanoyl-CoA and [Dihydrolipoyllysine-residue (2-methylpropanoyl)transferase] S-(3-methylbutanoyl)dihydrolipoyllysine. 3-Methylbutanoyl-CoA + Enzyme N6-(dihydrolipoyl)lysine <=> CoA + [Dihydrolipoyllysine-residue (2-methylpropanoyl)transferase] S-(3-methylbutanoyl)dihydrolipoyllysine (R04097, EC 2.3.1.168). Catalysed by 2-oxoisovalerate dehydrogenase E2 component (dihydrolipoyl transacylase): dbt, 120054664.
* 2-Oxoglutarate + Thiamin diphosphate => 3-Carboxy-1-hydroxypropyl-ThPP. 2-Oxoglutarate + Thiamin diphosphate <=> 3-Carboxy-1-hydroxypropyl-ThPP + CO2 (R00621, EC 1.2.4.2). Catalysed by 2-oxoglutarate dehydrogenase E1 component: 120020919, ogdhb (120026215), ogdha (120044986), 120063024.
* 3-Carboxy-1-hydroxypropyl-ThPP + Enzyme N6-(lipoyl)lysine <=> [Dihydrolipoyllysine-residue succinyltransferase] S-succinyldihydrolipoyllysine + Thiamin diphosphate (R03316, EC 1.2.4.2). Catalysed by 2-oxoglutarate dehydrogenase E1 component: 120020919, ogdhb, ogdha, 120063024.
* Links Thiamin diphosphate + 3-Methyl-2-oxobutanoic acid and 2-Methyl-1-hydroxypropyl-ThPP. 3-Methyl-2-oxobutanoic acid + Thiamin diphosphate <=> 2-Methyl-1-hydroxypropyl-ThPP + CO2 (R07599, EC 1.2.4.4). Catalysed by 2-oxoisovalerate dehydrogenase E1 component subunit beta: 120031308, 120048269.
* Links 2-Methyl-1-hydroxypropyl-ThPP + Enzyme N6-(lipoyl)lysine and Thiamin diphosphate + [Dihydrolipoyllysine-residue (2-methylpropanoyl)transferase] S-(2-methylpropanoyl)dihydrolipoyllysine. 2-Methyl-1-hydroxypropyl-ThPP + Enzyme N6-(lipoyl)lysine <=> [Dihydrolipoyllysine-residue (2-methylpropanoyl)transferase] S-(2-methylpropanoyl)dihydrolipoyllysine + Thiamin diphosphate (R07600, EC 1.2.4.4). Catalysed by 2-oxoisovalerate dehydrogenase E1 component subunit beta: 120031308, 120048269.
* Links Thiamin diphosphate + 4-Methyl-2-oxopentanoate and 3-Methyl-1-hydroxybutyl-ThPP. 4-Methyl-2-oxopentanoate + Thiamin diphosphate <=> 3-Methyl-1-hydroxybutyl-ThPP + CO2 (R07601, EC 1.2.4.4). Catalysed by 2-oxoisovalerate dehydrogenase E1 component subunit beta: 120031308, 120048269.
* Links 3-Methyl-1-hydroxybutyl-ThPP + Enzyme N6-(lipoyl)lysine and Thiamin diphosphate + [Dihydrolipoyllysine-residue (2-methylpropanoyl)transferase] S-(3-methylbutanoyl)dihydrolipoyllysine. 3-Methyl-1-hydroxybutyl-ThPP + Enzyme N6-(lipoyl)lysine <=> [Dihydrolipoyllysine-residue (2-methylpropanoyl)transferase] S-(3-methylbutanoyl)dihydrolipoyllysine + Thiamin diphosphate (R07602, EC 1.2.4.4). Catalysed by 2-oxoisovalerate dehydrogenase E1 component subunit beta: 120031308, 120048269.
* Links Thiamin diphosphate + (S)-3-Methyl-2-oxopentanoic acid and 2-Methyl-1-hydroxybutyl-ThPP. (S)-3-Methyl-2-oxopentanoic acid + Thiamin diphosphate <=> 2-Methyl-1-hydroxybutyl-ThPP + CO2 (R07603, EC 1.2.4.4). Catalysed by 2-oxoisovalerate dehydrogenase E1 component subunit beta: 120031308, 120048269.
* Links 2-Methyl-1-hydroxybutyl-ThPP + Enzyme N6-(lipoyl)lysine and Thiamin diphosphate + [Dihydrolipoyllysine-residue (2-methylpropanoyl)transferase] S-(2-methylbutanoyl)dihydrolipoyllysine. 2-Methyl-1-hydroxybutyl-ThPP + Enzyme N6-(lipoyl)lysine <=> [Dihydrolipoyllysine-residue (2-methylpropanoyl)transferase] S-(2-methylbutanoyl)dihydrolipoyllysine + Thiamin diphosphate (R07604, EC 1.2.4.4). Catalysed by 2-oxoisovalerate dehydrogenase E1 component subunit beta: 120031308, 120048269.
* Thiamin diphosphate + 2-Oxoadipate => 4-Carboxy-1-hydroxybutyryl-ThPP. 2-Oxoadipate + Thiamin diphosphate <=> 4-Carboxy-1-hydroxybutyryl-ThPP + CO2 (R13166, EC 1.2.4.-). Catalysed by 2-oxoadipate dehydrogenase E1 component: 120054182, 120066485.
* 4-Carboxy-1-hydroxybutyryl-ThPP + Enzyme N6-(lipoyl)lysine <=> [Dihydrolipoyllysine-residue succinyltransferase] S-glutaryldihydrolipoyllysine + Thiamin diphosphate (R13167, EC 1.2.4.-). Catalysed by 2-oxoadipate dehydrogenase E1 component: 120054182, 120066485.
* [Dihydrolipoyllysine-residue succinyltransferase] S-glutaryldihydrolipoyllysine => Enzyme N6-(dihydrolipoyl)lysine + Glutaryl-CoA. Glutaryl-CoA + Enzyme N6-(dihydrolipoyl)lysine <=> CoA + [Dihydrolipoyllysine-residue succinyltransferase] S-glutaryldihydrolipoyllysine (R02571, EC 2.3.1.61). Catalysed by 2-oxoglutarate dehydrogenase E2 component (dihydrolipoamide succinyltransferase): 120023540, 120036270, 120038698, 120060300.
* [Dihydrolipoyllysine-residue succinyltransferase] S-succinyldihydrolipoyllysine => Succinyl-CoA + Enzyme N6-(dihydrolipoyl)lysine. Succinyl-CoA + Enzyme N6-(dihydrolipoyl)lysine <=> CoA + [Dihydrolipoyllysine-residue succinyltransferase] S-succinyldihydrolipoyllysine (R02570, EC 2.3.1.61). Catalysed by 2-oxoglutarate dehydrogenase E2 component (dihydrolipoamide succinyltransferase): 120023540, 120036270, 120038698, 120060300.
* Lipoyl-AMP => Enzyme N6-(lipoyl)lysine. Lipoyl-AMP + Lipoyl-carrier protein E2 <=> Enzyme N6-(lipoyl)lysine + AMP (R12450). Catalysed by lipoyltransferase 1: 120033402, 120051394.

Compounds on the reference map, across all species:
CO2; Ammonia; Pyruvate; Acetyl-CoA; 2-Oxoglutarate; Glycine; Thiamin diphosphate; Succinyl-CoA; Tetrahydrofolate; 3-Methyl-2-oxobutanoic acid; 5,10-Methylenetetrahydrofolate; 4-Methyl-2-oxopentanoate; 2-Oxoadipate; Glutaryl-CoA; 2-Methylpropanoyl-CoA; (S)-3-Methyl-2-oxopentanoic acid; [Protein]-S8-aminomethyldihydrolipoyllysine; Octanoyl-CoA; Lipoylprotein; Dihydrolipoate; 3-Methylbutanoyl-CoA; Dihydrolipoylprotein; 2-(alpha-Hydroxyethyl)thiamine diphosphate; 3-Carboxy-1-hydroxypropyl-ThPP; Octanoyl-[acp]; [Dihydrolipoyllysine-residue succinyltransferase] S-glutaryldihydrolipoyllysine; Octanoic acid; Enzyme N6-(lipoyl)lysine; Enzyme N6-(dihydrolipoyl)lysine; 3-Methyl-1-hydroxybutyl-ThPP; [Dihydrolipoyllysine-residue (2-methylpropanoyl)transferase] S-(3-methylbutanoyl)dihydrolipoyllysine; 2-Methyl-1-hydroxypropyl-ThPP; [Dihydrolipoyllysine-residue (2-methylpropanoyl)transferase] S-(2-methylpropanoyl)dihydrolipoyllysine; 2-Methyl-1-hydroxybutyl-ThPP; [Dihydrolipoyllysine-residue (2-methylpropanoyl)transferase] S-(2-methylbutanoyl)dihydrolipoyllysine; (S)-2-Methylbutanoyl-CoA; Lipoyl-AMP; (R)-Lipoate; [Dihydrolipoyllysine-residue succinyltransferase] S-succinyldihydrolipoyllysine; [Dihydrolipoyllysine-residue acetyltransferase] S-acetyldihydrolipoyllysine; [Glycine cleavage system H]-N6-octanoyl-L-lysine; [Lipoyl-carrier protein E2]-N6-octanoyl-L-lysine; Dihydrolipoyl-AMP; 4-Carboxy-1-hydroxybutyryl-ThPP

The pathway described above: Lipoic acid metabolism - Salvelinus namaycush (lake trout)
KEGG pathway snh00785
Class: Metabolism > Metabolism of cofactors and vitamins

Modules complete in this genome:
* Glycine cleavage system (M00621)
* Pyruvate oxidation, pyruvate => acetyl-CoA (M00307)

Related pathways:
* Citrate cycle (TCA cycle); Fatty acid biosynthesis; Glycine, serine and threonine metabolism; Valine, leucine and isoleucine degradation; Lysine degradation; Pyruvate metabolism
